Organism: Gopherus evgoodei. Proteins placed by automatic annotation (unreviewed entries).

Sub-pathway: L-glutamate from L-proline
Step 2 of 2: L-glutamate gamma-semialdehyde dehydrogenase (EC 1.2.1.88). Genes: ALDH4A1 (A0A8C4VYR6)
  L-glutamate 5-semialdehyde + NAD(+) + H2O = L-glutamate + NADH + 2 H(+) [RHEA:30235]

Pathway: L-proline degradation into L-glutamate (amino-acid degradation) in Gopherus evgoodei.
